Oxidative phosphorylation in Mycobacterium gastri

Class: Energy metabolism. Proteins placed by automatic annotation (unreviewed entries).

Member: cytochrome-c oxidase (EC 7.1.1.9). Genes: AWC07_01405 (A0A1X1V979), AWC07_10730 (A0A1X1VC97)
  4 Fe(II)-[cytochrome c] + O2 + 8 H(+)(in) = 4 Fe(III)-[cytochrome c] + 2 H2O + 4 H(+)(out) [RHEA:11436]
